Glutamine biosynthesis in Sulfurivermis fontis JG42

Genome GCF_004001245.1 (Gammaproteobacteria); 5 of 6 orthologous groups present.

- GlnA, Glutamine synthetase (COG0174; EC 6.3.1.2): EP379_RS00070 (WP_127474515.1, 469 aa)
- GltB1, Glutamate synthase domain 1 (COG0067; EC 1.4.1.13): EP379_RS01505 (WP_127478791.1, 1495 aa)
- GltB2, Glutamate synthase domain 2 (COG0069; EC 1.4.1.13): EP379_RS01505 (WP_127478791.1, 1495 aa)
- GltB3, Glutamate synthase domain 3 (COG0070; EC 1.4.1.13): EP379_RS01505 (WP_127478791.1, 1495 aa)
- GltD, NADPH-dependent glutamate synthase small chain (COG0493; EC 1.4.1.13): EP379_RS01510 (WP_127475062.1, 468 aa), EP379_RS07685 (WP_127477249.1, 662 aa), EP379_RS12080 (WP_127478047.1, 544 aa)
Not found in this genome: GdhA (COG0334)
